Organism: Lanius ludovicianus. Proteins placed by automatic annotation (unreviewed entries).

Sub-pathway: CDP-diacylglycerol from sn-glycerol 3-phosphate
Step 3 of 3: phosphatidate cytidylyltransferase (EC 2.7.7.41). Genes: Cds1 (LANLUD_R02543, A0A7K5S8T7)
  a 1,2-diacyl-sn-glycero-3-phosphate + CTP + H(+) = a CDP-1,2-diacyl-sn-glycerol + diphosphate [RHEA:16229]
  1-hexadecanoyl-2-(5Z,8Z,11Z,14Z-eicosatetraenoyl)-sn-glycero-3-phosphate + CTP + H(+) = 1-hexadecanoyl-2-(5Z,8Z,11Z,14Z-eicosatetraenoyl)-sn-glycero-3-cytidine-5'-diphosphate + diphosphate [RHEA:45652]
  1,2-di-(9Z-octadecenoyl)-sn-glycero-3-phosphate + CTP + H(+) = 1,2-di-(9Z-octadecenoyl)-sn-glycero-3-cytidine-5'-diphosphate + diphosphate [RHEA:45676]
  1,2-di-(9Z,12Z-octadecadienoyl)-sn-glycero-3-phosphate + CTP + H(+) = 1,2-di-(9Z,12Z-octadecadienoyl)-sn-glycero-3-cytidine-5'-diphosphate + diphosphate [RHEA:45672]
  1-octadecanoyl-2-(9Z,12Z-octadecadienoyl)-sn-glycero-3-phosphate + CTP + H(+) = 1-octadecanoyl-2-(9Z,12Z-octadecadienoyl)-sn-glycero-3-cytidine-5'-diphosphate + diphosphate [RHEA:45660]
  1-octadecanoyl-2-(4Z,7Z,10Z,13Z,16Z,19Z-docosahexaenoyl)-sn-glycero-3-phosphate + CTP + H(+) = 1-octadecanoyl-2-(4Z,7Z,10Z,13Z,16Z,19Z-docosahexaenoyl)-sn-glycero-3-cytidine-5'-diphosphate + diphosphate [RHEA:45668]
  1-octadecanoyl-2-(5Z,8Z,11Z,14Z-eicosatetraenoyl)-sn-glycero-3-phosphate + CTP + H(+) = 1-octadecanoyl-2-(5Z,8Z,11Z,14Z-eicosatetraenoyl)-sn-glycero-3-cytidine-5'-diphosphate + diphosphate [RHEA:45648]
  1-octadecanoyl-2-(9Z-octadecenoyl)-sn-glycero-3-phosphate + CTP + H(+) = 1-octadecanoyl-2-(9Z-octadecenoyl)-sn-glycero-3-cytidine-5'-diphosphate + diphosphate [RHEA:45664]
  1,2-di-(5Z,8Z,11Z,14Z)-eicosatetraenoyl-sn-glycero-3-phosphate + CTP + H(+) = 1,2-di-(5Z,8Z,11Z,14Z-eicosatetraenoyl)-sn-glycero-3-cytidine-5'-diphosphate + diphosphate [RHEA:45656]
Step 3 of 3: phosphatidate cytidylyltransferase (EC 2.7.7.41). Genes: Cds2 (LANLUD_R05663, A0A7K5S205)
  a 1,2-diacyl-sn-glycero-3-phosphate + CTP + H(+) = a CDP-1,2-diacyl-sn-glycerol + diphosphate [RHEA:16229]
  1,2-di-(9Z,12Z-octadecadienoyl)-sn-glycero-3-phosphate + CTP + H(+) = 1,2-di-(9Z,12Z-octadecadienoyl)-sn-glycero-3-cytidine-5'-diphosphate + diphosphate [RHEA:45672]
  1,2-di-(9Z-octadecenoyl)-sn-glycero-3-phosphate + CTP + H(+) = 1,2-di-(9Z-octadecenoyl)-sn-glycero-3-cytidine-5'-diphosphate + diphosphate [RHEA:45676]
  1-hexadecanoyl-2-(5Z,8Z,11Z,14Z-eicosatetraenoyl)-sn-glycero-3-phosphate + CTP + H(+) = 1-hexadecanoyl-2-(5Z,8Z,11Z,14Z-eicosatetraenoyl)-sn-glycero-3-cytidine-5'-diphosphate + diphosphate [RHEA:45652]
  1-octadecanoyl-2-(9Z,12Z-octadecadienoyl)-sn-glycero-3-phosphate + CTP + H(+) = 1-octadecanoyl-2-(9Z,12Z-octadecadienoyl)-sn-glycero-3-cytidine-5'-diphosphate + diphosphate [RHEA:45660]
  1-octadecanoyl-2-(4Z,7Z,10Z,13Z,16Z,19Z-docosahexaenoyl)-sn-glycero-3-phosphate + CTP + H(+) = 1-octadecanoyl-2-(4Z,7Z,10Z,13Z,16Z,19Z-docosahexaenoyl)-sn-glycero-3-cytidine-5'-diphosphate + diphosphate [RHEA:45668]
  1,2-di-(5Z,8Z,11Z,14Z)-eicosatetraenoyl-sn-glycero-3-phosphate + CTP + H(+) = 1,2-di-(5Z,8Z,11Z,14Z-eicosatetraenoyl)-sn-glycero-3-cytidine-5'-diphosphate + diphosphate [RHEA:45656]
  1-octadecanoyl-2-(9Z-octadecenoyl)-sn-glycero-3-phosphate + CTP + H(+) = 1-octadecanoyl-2-(9Z-octadecenoyl)-sn-glycero-3-cytidine-5'-diphosphate + diphosphate [RHEA:45664]
  1-octadecanoyl-2-(5Z,8Z,11Z,14Z-eicosatetraenoyl)-sn-glycero-3-phosphate + CTP + H(+) = 1-octadecanoyl-2-(5Z,8Z,11Z,14Z-eicosatetraenoyl)-sn-glycero-3-cytidine-5'-diphosphate + diphosphate [RHEA:45648]

Not placed at a step:
Other members. Genes: Tamm41 (LANLUD_R02797, A0A7K5SFW0)

Pathway: CDP-diacylglycerol biosynthesis (phospholipid metabolism) in Lanius ludovicianus.
